Organism: Panicum hallii
Source: MapMan bin assignment (PLAZA 5.0)

Genes assigned to this bin (10):
Pahal.1G066600, Pahal.2G331200, Pahal.3G082500, Pahal.3G203700, Pahal.4G073700, Pahal.4G322800, Pahal.5G058350, Pahal.5G514100, Pahal.7G203800, Pahal.9G416600

MapMan bin: Phytohormone action > signalling peptides > NCRP (non-cysteine-rich-peptide) category > PIP/PIPL-peptide activity > PIP/PIPL-precursor polypeptide
Identifier: 11.10.1.1.1
Parent bin: Phytohormone action > signalling peptides > NCRP (non-cysteine-rich-peptide) category > PIP/PIPL-peptide activity
